DNA replication in Actinocatenispora rupis

Class: Genetic information processing. Proteins placed by automatic annotation (unreviewed entries).

Member: ribonucleoside-diphosphate reductase (EC 1.17.4.1). Genes: nrdB (Aru02nite_32320, A0A8J3JAB3), Aru02nite_32330 (A0A8J3NE93)
  a 2'-deoxyribonucleoside 5'-diphosphate + [thioredoxin]-disulfide + H2O = a ribonucleoside 5'-diphosphate + [thioredoxin]-dithiol [RHEA:23252]
